Ribosome 50S subunit in Hydrogenovibrio crunogenus SP-41

Genome GCF_004786015.1 (Gammaproteobacteria); 33 of 33 orthologous groups present.

- RplA, Ribosomal protein L1 (COG0081): GHNINEIG_RS01470 (WP_135795011.1, 229 aa)
- RplB, Ribosomal protein L2 (COG0090): GHNINEIG_RS01535 (WP_011369719.1, 275 aa)
- RplC, Ribosomal protein L3 (COG0087): GHNINEIG_RS01520 (WP_135795016.1, 212 aa)
- RplD, Ribosomal protein L4 (COG0088): GHNINEIG_RS01525 (WP_135795017.1, 206 aa)
- RplE, Ribosomal protein L5 (COG0094): GHNINEIG_RS01580 (WP_135795020.1, 180 aa)
- RplF, Ribosomal protein L6P/L9E (COG0097): GHNINEIG_RS01595 (WP_135795022.1, 177 aa)
- RplI, Ribosomal protein L9 (COG0359): GHNINEIG_RS07135 (WP_135796009.1, 150 aa)
- RplJ, Ribosomal protein L10 (COG0244): GHNINEIG_RS01475 (WP_135795012.1, 166 aa)
- RplK, Ribosomal protein L11 (COG0080): GHNINEIG_RS01465 (WP_135795010.1, 142 aa)
- RplL, Ribosomal protein L7/L12 (COG0222): GHNINEIG_RS01480 (WP_135795013.1, 123 aa)
- RplM, Ribosomal protein L13 (COG0102): GHNINEIG_RS02335 (WP_135795154.1, 142 aa)
- RplN, Ribosomal protein L14 (COG0093): GHNINEIG_RS01570 (WP_011369726.1, 122 aa)
- RplO, Ribosomal protein L15 (COG0200): GHNINEIG_RS01615 (WP_135795024.1, 144 aa)
- RplP, Ribosomal protein L16/L10AE (COG0197): GHNINEIG_RS01555 (WP_011369723.1, 137 aa)
- RplQ, Ribosomal protein L17 (COG0203): GHNINEIG_RS01645 (WP_011369741.1, 128 aa)
- RplR, Ribosomal protein L18 (COG0256): GHNINEIG_RS01600 (WP_011369732.1, 117 aa)
- RplS, Ribosomal protein L19 (COG0335): GHNINEIG_RS03415 (WP_011370071.1, 115 aa)
- RplT, Ribosomal protein L20 (COG0292): GHNINEIG_RS08695 (WP_135796284.1, 118 aa)
- RplU, Ribosomal protein L21 (COG0261): GHNINEIG_RS01715 (WP_135795040.1, 104 aa)
- RplV, Ribosomal protein L22 (COG0091): GHNINEIG_RS01545 (WP_135795019.1, 110 aa)
- RplW, Ribosomal protein L23 (COG0089): GHNINEIG_RS01530 (WP_135795018.1, 98 aa)
- RplX, Ribosomal protein L24 (COG0198): GHNINEIG_RS01575 (WP_011369727.1, 104 aa)
- RplY, Ribosomal protein L25 (general stress protein Ctc) (COG1825): GHNINEIG_RS01905 (WP_135795075.1, 193 aa)
- RpmA, Ribosomal protein L27 (COG0211): GHNINEIG_RS01720 (WP_011369763.1, 85 aa)
- RpmB, Ribosomal protein L28 (COG0227): GHNINEIG_RS10070 (WP_011371335.1, 78 aa)
- RpmC, Ribosomal protein L29 (COG0255): GHNINEIG_RS01560 (WP_011369724.1, 62 aa)
- RpmD, Ribosomal protein L30/L7E (COG1841): GHNINEIG_RS01610 (WP_135795023.1, 62 aa)
- RpmE, Ribosomal protein L31 (COG0254): GHNINEIG_RS00570 (WP_011369547.1, 83 aa)
- RpmF, Ribosomal protein L32 (COG0333): GHNINEIG_RS03475 (WP_135795357.1, 57 aa)
- RpmG, Ribosomal protein L33 (COG0267): GHNINEIG_RS10075 (WP_011371336.1, 50 aa)
- RpmH, Ribosomal protein L34 (COG0230): GHNINEIG_RS11635 (WP_011371608.1, 44 aa)
- RpmI, Ribosomal protein L35 (COG0291): GHNINEIG_RS08700 (WP_011371086.1, 65 aa)
- RpmJ, Ribosomal protein L36 (COG0257): GHNINEIG_RS06710 (WP_011370693.1, 41 aa)
